Beta oxidation of odd-chain fatty acids (mitochondrial) in Ovis aries
Subsystem of 9940 (GEMsforTrophicLevels), a genome-scale metabolic model of Ovis aries. It holds 38 reactions and 11 genes.

1. Medium-Chain Acyl Coenzyme A Dehydrogenase, EC 1.3.8.7, 1.3.8.8, 1.3.8.9, 1.3.99.-
   FAD + heneicosanoyl-CoA => (2E)-heneicosenoyl-CoA + FADH2  (mitochondria)
   Genes: ACADM or ACADVL or ACADL

2. Enoyl Coenzyme A Hydratase, EC 4.2.1.17
   (2E)-heneicosenoyl-CoA + H2O => 3-hydroxyheneicosanoyl-CoA  (mitochondria)
   Genes: HADHA and EHHADH and ECHS1

3. 3-Hydroxyacyl Coenzyme A Dehydrogenase, EC 1.1.1.35, 1.1.1.211
   3-hydroxyheneicosanoyl-CoA + NAD+ => 3-oxoheneicosanoyl-CoA + H+ + NADH  (mitochondria)
   Genes: HADHA and HSD17B10 and HADH

4. Acetyl Coenzyme A C-Acyltransferase, EC 2.3.1.16, 1.1.1.211
   3-oxoheneicosanoyl-CoA + CoA => acetyl-CoA + nonadecanoyl-CoA  (mitochondria)
   Genes: HADHA and HADHB and ACAA2

5. Medium-Chain Acyl Coenzyme A Dehydrogenase, EC 1.3.8.7, 1.3.8.8, 1.3.8.9, 1.3.99.-
   FAD + nonadecanoyl-CoA => (2E)-nonadecenoyl-CoA + FADH2  (mitochondria)
   Genes: ACADM or ACADVL or ACADL

6. Enoyl Coenzyme A Hydratase, EC 4.2.1.17
   (2E)-nonadecenoyl-CoA + H2O => 3-hydroxynonadecanoyl-CoA  (mitochondria)
   Genes: HADHA and EHHADH and ECHS1

7. 3-Hydroxyacyl Coenzyme A Dehydrogenase, EC 1.1.1.35, 1.1.1.211
   3-hydroxynonadecanoyl-CoA + NAD+ => 3-oxononadecanoyl-CoA + H+ + NADH  (mitochondria)
   Genes: HADHA and HSD17B10 and HADH

8. Acetyl Coenzyme A C-Acyltransferase, EC 2.3.1.16, 1.1.1.211
   3-oxononadecanoyl-CoA + CoA => acetyl-CoA + heptadecanoyl-CoA  (mitochondria)
   Genes: HADHA and HADHB and ACAA2

9. Medium-Chain Acyl Coenzyme A Dehydrogenase, EC 1.3.8.7, 1.3.8.8, 1.3.8.9, 1.3.99.-
   FAD + heptadecanoyl-CoA => (2E)-heptadecenoyl-CoA + FADH2  (mitochondria)
   Genes: ACADM or ACADVL or ACADL

10. Enoyl Coenzyme A Hydratase, EC 4.2.1.17
   (2E)-heptadecenoyl-CoA + H2O => 3-hydroxyheptadecanoyl-CoA  (mitochondria)
   Genes: HADHA and EHHADH and ECHS1

11. 3-Hydroxyacyl Coenzyme A Dehydrogenase, EC 1.1.1.35, 1.1.1.211
   3-hydroxyheptadecanoyl-CoA + NAD+ => 3-oxoheptadecanoyl-CoA + H+ + NADH  (mitochondria)
   Genes: HADHA and HSD17B10 and HADH

12. Acetyl Coenzyme A C-Acyltransferase, EC 2.3.1.16, 1.1.1.211
   3-oxoheptadecanoyl-CoA + CoA => acetyl-CoA + pentadecanoyl-CoA  (mitochondria)
   Genes: HADHA and HADHB and ACAA2

13. Medium-Chain Acyl Coenzyme A Dehydrogenase, EC 1.3.8.7, 1.3.8.8, 1.3.8.9, 1.3.99.-
   FAD + pentadecanoyl-CoA => (2E)-pentadecenoyl-CoA + FADH2  (mitochondria)
   Genes: ACADM or ACADVL or ACADL

14. Enoyl Coenzyme A Hydratase, EC 4.2.1.17
   (2E)-pentadecenoyl-CoA + H2O => 3-hydroxypentadecanoyl-CoA  (mitochondria)
   Genes: HADHA and EHHADH and ECHS1

15. 3-Hydroxyacyl Coenzyme A Dehydrogenase, EC 1.1.1.35, 1.1.1.211
   3-hydroxypentadecanoyl-CoA + NAD+ => 3-oxopentadecanoyl-CoA + H+ + NADH  (mitochondria)
   Genes: HADHA and HSD17B10 and HADH

16. Acetyl Coenzyme A C-Acyltransferase, EC 2.3.1.16, 1.1.1.211
   3-oxopentadecanoyl-CoA + CoA => acetyl-CoA + tridecanoyl-CoA  (mitochondria)
   Genes: HADHA and HADHB and ACAA2

17. Medium-Chain Acyl Coenzyme A Dehydrogenase, EC 1.3.8.7, 1.3.8.8, 1.3.8.9, 1.3.99.-
   FAD + tridecanoyl-CoA => (2E)-tridecenoyl-CoA + FADH2  (mitochondria)
   Genes: ACADM or ACADVL or ACADL

18. Enoyl Coenzyme A Hydratase, EC 4.2.1.17
   (2E)-tridecenoyl-CoA + H2O => 3-hydroxytridecanoyl-CoA  (mitochondria)
   Genes: HADHA and EHHADH and ECHS1

19. 3-Hydroxyacyl Coenzyme A Dehydrogenase, EC 1.1.1.35, 1.1.1.211
   3-hydroxytridecanoyl-CoA + NAD+ => 3-oxotridecanoyl-CoA + H+ + NADH  (mitochondria)
   Genes: HADHA and HSD17B10 and HADH

20. Acetyl Coenzyme A C-Acyltransferase, EC 2.3.1.16, 1.1.1.211
   3-oxotridecanoyl-CoA + CoA => acetyl-CoA + undecanoyl-CoA  (mitochondria)
   Genes: HADHA and HADHB and ACAA2

21. Medium-Chain Acyl Coenzyme A Dehydrogenase, EC 1.3.8.7, 1.3.99.-
   FAD + undecanoyl-CoA => (2E)-undecenoyl-CoA + FADH2  (mitochondria)
   Genes: ACADM

22. Enoyl Coenzyme A Hydratase, EC 4.2.1.17
   (2E)-undecenoyl-CoA + H2O => 3-hydroxyundecanoyl-CoA  (mitochondria)
   Genes: HADHA and EHHADH and ECHS1

23. 3-Hydroxyacyl Coenzyme A Dehydrogenase, EC 1.1.1.35, 1.1.1.211
   3-hydroxyundecanoyl-CoA + NAD+ => 3-oxoundecanoyl-CoA + H+ + NADH  (mitochondria)
   Genes: HADHA and HSD17B10 and HADH

24. Acetyl Coenzyme A C-Acyltransferase, EC 2.3.1.16, 1.1.1.211
   3-oxoundecanoyl-CoA + CoA => acetyl-CoA + nonanoyl-CoA  (mitochondria)
   Genes: HADHA and HADHB and ACAA2

25. Medium-Chain Acyl Coenzyme A Dehydrogenase, EC 1.3.8.7, 1.3.99.-
   FAD + nonanoyl-CoA => (2E)-nonenoyl-CoA + FADH2  (mitochondria)
   Genes: ACADM

26. Enoyl Coenzyme A Hydratase, EC 4.2.1.17
   (2E)-nonenoyl-CoA + H2O => 3-hydroxynonanoyl-CoA  (mitochondria)
   Genes: HADHA and EHHADH and ECHS1

27. 3-Hydroxyacyl Coenzyme A Dehydrogenase, EC 1.1.1.35, 1.1.1.211
   3-hydroxynonanoyl-CoA + NAD+ => 3-oxononanoyl-CoA + H+ + NADH  (mitochondria)
   Genes: HADHA and HSD17B10 and HADH

28. Acetyl Coenzyme A C-Acyltransferase, EC 2.3.1.16, 1.1.1.211
   3-oxononanoyl-CoA + CoA => acetyl-CoA + heptanoyl-CoA  (mitochondria)
   Genes: HADHA and HADHB and ACAA2

29. Medium-Chain Acyl Coenzyme A Dehydrogenase, EC 1.3.8.7, 1.3.99.-
   FAD + heptanoyl-CoA => (2E)-heptenoyl-CoA + FADH2  (mitochondria)
   Genes: ACADM

30. Enoyl Coenzyme A Hydratase, EC 4.2.1.17
   (2E)-heptenoyl-CoA + H2O => 3-hydroxyheptanoyl-CoA  (mitochondria)
   Genes: HADHA and EHHADH and ECHS1

31. 3-Hydroxyacyl Coenzyme A Dehydrogenase, EC 1.1.1.35, 1.1.1.211
   3-hydroxyheptanoyl-CoA + NAD+ => 3-oxoheptanoyl-CoA + H+ + NADH  (mitochondria)
   Genes: HADHA and HSD17B10 and HADH

32. Acetyl Coenzyme A C-Acyltransferase, EC 2.3.1.16, 1.1.1.211
   3-oxoheptanoyl-CoA + CoA => acetyl-CoA + pentanoyl-CoA  (mitochondria)
   Genes: HADHA and HADHB and ACAA2

33. 2-Methyl-Branched-Chain-Enoyl Coenzyme A Reductase, EC 1.3.8.5
   FAD + pentanoyl-CoA => (2E)-pentenoyl-CoA + FADH2  (mitochondria)
   Genes: ACADSB

34. Enoyl Coenzyme A Hydratase, EC 4.2.1.17
   (2E)-pentenoyl-CoA + H2O => 3-hydroxypentanoyl-CoA  (mitochondria)
   Genes: HADHA and EHHADH and ECHS1

35. 3-Hydroxyacyl Coenzyme A Dehydrogenase, EC 1.1.1.35, 1.1.1.211
   3-hydroxypentanoyl-CoA + NAD+ => 3-oxopentanoyl-CoA + H+ + NADH  (mitochondria)
   Genes: HADHA and HSD17B10 and HADH

36. Acetyl Coenzyme A C-Acyltransferase, EC 2.3.1.16, 1.1.1.211
   3-oxopentanoyl-CoA + CoA => acetyl-CoA + propanoyl-CoA  (mitochondria)
   Genes: HADHA and HADHB and ACAA2

37. HMR 3396
   (10Z)-heptadecenoyl-CoA + 7 CoA + 6 FAD + 7 H2O + 7 NAD+ => 7 acetyl-CoA + 6 FADH2 + 7 H+ + 7 NADH + propanoyl-CoA  (mitochondria)

38. HMR 3397
   9-heptadecenoyl-CoA + 7 CoA + 6 FAD + 7 H2O + 7 NAD+ => 7 acetyl-CoA + 6 FADH2 + 7 H+ + 7 NADH + propanoyl-CoA  (mitochondria)

Genes: ACADM, ACADVL, ACADL, HADHA, EHHADH, ECHS1, HSD17B10, HADH, HADHB, ACAA2, ACADSB